Ectoine biosynthesis in Mycolicibacterium brisbanense

Class: Amine and polyamine biosynthesis. Proteins placed by automatic annotation (unreviewed entries).

Sub-pathway: L-ectoine from L-aspartate 4-semialdehyde
Step 1 of 3: diaminobutyrate--2-oxoglutarate transaminase (EC 2.6.1.76). Genes: RMCB_4365 (A0A100W264)
  L-2,4-diaminobutanoate + 2-oxoglutarate = L-aspartate 4-semialdehyde + L-glutamate [RHEA:11160]
Step 2 of 3: diaminobutyrate acetyltransferase (EC 2.3.1.178). Genes: ectA (RMCB_4364, A0A100W262)
  L-2,4-diaminobutanoate + acetyl-CoA = (2S)-4-acetamido-2-aminobutanoate + CoA + H(+) [RHEA:16901]
Step 3 of 3: ectoine synthase (EC 4.2.1.108). Genes: ectC (RMCB_4366, A0A124E0E6)
  (2S)-4-acetamido-2-aminobutanoate = L-ectoine + H2O [RHEA:17281]
